Organism: Cystobacter ferrugineus. Proteins placed by automatic annotation (unreviewed entries).

Sub-pathway: L-serine from 3-phospho-D-glycerate
Step 2 of 3: phosphoserine transaminase (EC 2.6.1.52). Genes: serC (BON30_24590, A0A1L9B7S9)
  O-phospho-L-serine + 2-oxoglutarate = 3-phosphooxypyruvate + L-glutamate [RHEA:14329]
  4-(phosphooxy)-L-threonine + 2-oxoglutarate = (R)-3-hydroxy-2-oxo-4-phosphooxybutanoate + L-glutamate [RHEA:16573]
Step 3 of 3: phosphoserine phosphatase (EC 3.1.3.3). Genes: BON30_27850 (A0A1L9B4G0)
  O-phospho-D-serine + H2O = D-serine + phosphate [RHEA:24873]
  O-phospho-L-serine + H2O = L-serine + phosphate [RHEA:21208]

Pathway: L-serine biosynthesis (amino-acid biosynthesis) in Cystobacter ferrugineus.
